Pathway: Two-component system - Paenibacillus spongiae
KEGG pathway pspn02020
Organism: Paenibacillus spongiae (Prokaryotes > Bacteria > Bacilli > Paenibacillus)
Projected from a reference pathway through KEGG orthologs, so not all of it need apply to this organism.
Class: Environmental Information Processing > Signal transduction

Two-component signal transduction systems enable bacteria to sense, respond, and adapt to changes in their environment or in their intracellular state. Each two-component system consists of a sensor protein-histidine kinase (HK) and a response regulator (RR). In the prototypical two-component pathway, the sensor HK phosphorylates its own conserved His residue in response to a signal(s) in the environment. Subsequently, the phosphoryl group of HK is transferred onto a specific Asp residue on the RR. The activated RR can then effect changes in cellular physiology, often by regulating gene expression. Two-component pathways thus often enable cells to sense and respond to stimuli by inducing changes in transcription.

Interactions and regulation (reference wiring, genes placed by orthology)
* Key: -> activation, -| inhibition, => induced expression, =| repressed expression, --- binding, -+- dissociation, ..> indirect effect, -/- lost interaction, ... state change.
* Orthophosphate is linked to L1F29_24475 [phoR] (relation type not given)
* L1F29_24475 [phoR] -> L1F29_07650 [phoB1]/L1F29_08295 [phoB1]/L1F29_24470 [phoB1] (phosphorylation)
* L1F29_07650 [phoB1]/L1F29_08295 [phoB1]/L1F29_24470 [phoB1] => L1F29_20025 [phoD]/family [phoD]
* L1F29_27455 [degS]/L1F29_31755 [degS] -> L1F29_31750 [degU] (phosphorylation)
* Potassium cation -> L1F29_26010 [kdpD]
* Bacitracin/Ramoplanin A2/Vancomycin is linked to L1F29_05905 [liaS]/L1F29_08240 [liaS]/L1F29_17340 [liaS] (relation type not given)
* L1F29_05905 [liaS]/L1F29_08240 [liaS]/L1F29_17340 [liaS] -> L1F29_05910 [liaR]/L1F29_08245 [liaR] (phosphorylation)
* L1F29_05910 [liaR]/L1F29_08245 [liaR] => L1F29_02625 [liaH]; L1F29_05905 [liaS]/L1F29_08240 [liaS]/L1F29_17340 [liaS]; L1F29_05910 [liaR]/L1F29_08245 [liaR]
* L1F29_02750 [desK]/L1F29_24390 [desK] -> L1F29_02755 [desR]/L1F29_24395 [desR] (phosphorylation)
* L1F29_02755 [desR]/L1F29_24395 [desR] => L1F29_18490 [FAD6]
* Oxygen is linked to L1F29_11275 [resE] (relation type not given)
* L1F29_11275 [resE] -> L1F29_11270 [resD] (phosphorylation)
* L1F29_11270 [resD] => L1F29_07905 [COX15]
* walK -> yycF (phosphorylation)
* L1F29_18955 [nreC] => L1F29_18960 [nreA]; L1F29_18955 [nreC]
* L1F29_32435 [braS] -> L1F29_32430 [braR] (phosphorylation)
* L1F29_32430 [braR] => L1F29_32425 [bceA]; L1F29_32420 [bceB]
* L1F29_01125 [yxdK] -> L1F29_01120 [yxdJ] (phosphorylation)
* L1F29_01120 [yxdJ] => L1F29_01130 [yxdL]; L1F29_01135 [yxdM]
* L1F29_25085 [ciaR] => L1F29_25085 [ciaR]
* the complex of L1F29_05255 [cheA]/L1F29_12120 [cheA] + L1F29_00900 [mcp] group (L1F29_00900 [mcp], L1F29_04355 [mcp], L1F29_05260 [mcp], L1F29_07725 [mcp], L1F29_10580 [mcp], L1F29_21350 [mcp], L1F29_21720 [mcp], L1F29_29960 [mcp], L1F29_32945 [mcp]) + L1F29_05250 [cheW]/L1F29_12125 [cheW] -> L1F29_12070 [cheY]/L1F29_30665 [cheY]; L1F29_12115 [cheB] (phosphorylation)
* L1F29_12115 [cheB] -| L1F29_00900 [mcp] group (demethylation)
* L1F29_11485 [cheR]/L1F29_32455 [cheR] -> L1F29_00900 [mcp] group (methylation)
* L1F29_13910 [vanSB] -> L1F29_13915 [vanRB]/L1F29_02560 [vanRC] (phosphorylation)
* L1F29_13915 [vanRB]/L1F29_02560 [vanRC] => L1F29_14075 [vanX]; L1F29_04545 [vanY] group (L1F29_04545 [vanY], L1F29_17090 [vanY], L1F29_24415 [vanY], L1F29_28085 [vanY]); vanG; L1F29_01960 [vanXY]
* L1F29_19585 [arlS]/L1F29_22900 [arlS] -> L1F29_19590 [arlR]/L1F29_22905 [arlR] (phosphorylation)
* L1F29_09430 [kinB] -> L1F29_01265 [spo0F]/L1F29_19445 [spo0F] (phosphorylation)
* L1F29_12525 [kinA]/L1F29_33365 [kinA] -> L1F29_01265 [spo0F]/L1F29_19445 [spo0F] (phosphorylation)
* L1F29_32975 [lytS] -> L1F29_32970 [lytT] (phosphorylation)
* L1F29_00720 [yesM] group (L1F29_00720 [yesM], L1F29_01850 [yesM], L1F29_04195 [yesM], L1F29_05335 [yesM], L1F29_05920 [yesM], L1F29_07765 [yesM], L1F29_08180 [yesM], L1F29_09150 [yesM], L1F29_12935 [yesM], L1F29_13645 [yesM], L1F29_14685 [yesM], L1F29_14710 [yesM], L1F29_15585 [yesM], L1F29_16670 [yesM], L1F29_17990 [yesM], L1F29_18420 [yesM], L1F29_18880 [yesM], L1F29_25610 [yesM], L1F29_25750 [yesM], L1F29_25785 [yesM], L1F29_26460 [yesM], L1F29_27505 [yesM], L1F29_27535 [yesM], L1F29_28920 [yesM], L1F29_29090 [yesM], L1F29_29290 [yesM], L1F29_30705 [yesM], L1F29_30805 [yesM], L1F29_32685 [yesM], L1F29_32720 [yesM], L1F29_33160 [yesM]) -> L1F29_00635 [yesN] group (L1F29_00635 [yesN], L1F29_00725 [yesN], L1F29_01855 [yesN], L1F29_04190 [yesN], L1F29_05925 [yesN], L1F29_08185 [yesN], L1F29_09145 [yesN], L1F29_09490 [yesN], L1F29_13635 [yesN], L1F29_14690 [yesN], L1F29_14715 [yesN], L1F29_15580 [yesN], L1F29_16765 [yesN], L1F29_17995 [yesN], L1F29_18415 [yesN], L1F29_18885 [yesN], L1F29_23885 [yesN], L1F29_25605 [yesN], L1F29_25755 [yesN], L1F29_26455 [yesN], L1F29_27510 [yesN], L1F29_27530 [yesN], L1F29_28915 [yesN], L1F29_29095 [yesN], L1F29_29140 [yesN], L1F29_30700 [yesN], L1F29_32680 [yesN], L1F29_32715 [yesN], L1F29_33155 [yesN], L1F29_33200 [yesN]) (phosphorylation)
* flgM -| L1F29_12145 [fliA]

Genes
* L1F29_24475: cell wall metabolism sensor histidine kinase WalK [K07636; EC 2.7.13.3]
* L1F29_07650: response regulator transcription factor [K07658]
* L1F29_08295: response regulator transcription factor [K07658]
* L1F29_24470: response regulator transcription factor [K07658]
* L1F29_20025: alkaline phosphatase [K01113; EC 3.1.3.1]
* family: protein [K01113; EC 3.1.3.1]
* [EC:3.1.3.1]
* L1F29_23985: phosphate ABC transporter substrate-binding protein PstS family protein [K02040]
* L1F29_24095: phosphate ABC transporter substrate-binding protein [K02040]
* L1F29_01925: response regulator transcription factor [K07770]
* L1F29_21115: response regulator transcription factor [K07770]
* L1F29_31670: flagellin [K02406]
* L1F29_12145: FliA/WhiG family RNA polymerase sigma factor [K02405]
* motA (L1F29_00550): flagellar motor stator protein MotA [K02556]
* L1F29_31520: flagellar motor protein [K02556]
* L1F29_26010: histidine kinase [K07646; EC 2.7.13.3]
* kdpA (L1F29_26030): potassium-transporting ATPase subunit KdpA [K01546]
* kdpB (L1F29_26025): potassium-transporting ATPase subunit KdpB [K01547; EC 7.2.2.6]
* kdpC (L1F29_26020): potassium-transporting ATPase subunit KdpC [K01548]
* L1F29_11275: cell wall metabolism sensor histidine kinase WalK [K07651; EC 2.7.13.3]
* L1F29_11270: response regulator transcription factor [K07775]
* L1F29_07905: COX15/CtaA family protein [K02259; EC 1.17.99.9]
* walK (L1F29_33890): cell wall metabolism sensor histidine kinase WalK [K07652; EC 2.7.13.3]
* yycF (L1F29_33895): response regulator YycF [K07668]
* L1F29_08260: response regulator transcription factor [K07669]
* dnaA (L1F29_00005): chromosomal replication initiator protein DnaA [K02313]
* L1F29_32425: ABC transporter ATP-binding protein [K11631]
* L1F29_32420: FtsX-like permease family protein [K11632]
* L1F29_32435: sensor histidine kinase [K19081; EC 2.7.13.3]
* L1F29_32430: response regulator transcription factor [K19082]
* L1F29_01125: sensor histidine kinase [K11633; EC 2.7.13.3]
* L1F29_01120: response regulator transcription factor [K11634]
* L1F29_01130: ABC transporter ATP-binding protein [K11635]
* L1F29_01135: ABC transporter permease [K11636]
* L1F29_25085: response regulator transcription factor [K14983]
* L1F29_13910: HAMP domain-containing histidine kinase [K18345; EC 2.7.13.3]
* L1F29_13915: response regulator transcription factor [K18344]
* L1F29_02560: response regulator transcription factor [K18349]
* L1F29_14075: M15 family metallopeptidase [K08641; EC 3.4.13.22]
* L1F29_04545: M15 family metallopeptidase [K07260; EC 3.4.17.14]
* L1F29_17090: M15 family metallopeptidase [K07260; EC 3.4.17.14]
* L1F29_24415: M15 family metallopeptidase [K07260; EC 3.4.17.14]
* L1F29_28085: M15 family metallopeptidase [K07260; EC 3.4.17.14]
* vanG (L1F29_01965): D-alanine--D-serine ligase VanG [K18856; EC 6.3.2.35]
* L1F29_01960: D-alanyl-D-alanine carboxypeptidase family protein [K18866; EC 3.4.13.22, 3.4.17.14]
* L1F29_19585: HAMP domain-containing histidine kinase [K18940; EC 2.7.13.3]
* L1F29_22900: HAMP domain-containing histidine kinase [K18940; EC 2.7.13.3]
* L1F29_19590: response regulator transcription factor [K18941]
* L1F29_22905: response regulator transcription factor [K18941]
* L1F29_12525: PAS domain S-box protein [K02491; EC 2.7.13.3]
* L1F29_33365: PAS domain S-box protein [K02491; EC 2.7.13.3]
* L1F29_09430: ATP-binding protein [K07697; EC 2.7.13.3]
* L1F29_01265: response regulator [K02490]
* L1F29_19445: response regulator [K02490]
* spo0A (L1F29_11005): sporulation transcription factor Spo0A [K07699]
* L1F29_26370: NAD-dependent malic enzyme [K00027; EC 1.1.1.38]
* L1F29_32975: sensor histidine kinase [K07704; EC 2.7.13.3]
* L1F29_32970: LytTR family transcriptional regulator DNA-binding domain-containing protein [K07705]
* L1F29_24575: accessory gene regulator
* L1F29_25910: accessory gene regulator
* csrA (L1F29_31675): carbon storage regulator CsrA [K03563]
* L1F29_27455: sensor histidine kinase [K07777; EC 2.7.13.3]
* L1F29_31755: sensor histidine kinase [K07777; EC 2.7.13.3]
* L1F29_31750: response regulator transcription factor [K07692]
* L1F29_02750: sensor histidine kinase [K07778; EC 2.7.13.3]
* L1F29_24390: sensor histidine kinase [K07778; EC 2.7.13.3]
* L1F29_02755: response regulator transcription factor [K07693]
* L1F29_24395: response regulator transcription factor [K07693]
* L1F29_18490: fatty acid desaturase [K10255; EC 1.14.19.23, 1.14.19.45]
* L1F29_05905: sensor histidine kinase [K11617; EC 2.7.13.3]
* L1F29_08240: sensor histidine kinase [K11617; EC 2.7.13.3]
* L1F29_17340: histidine kinase [K11617; EC 2.7.13.3]
* L1F29_05910: response regulator transcription factor [K11618]
* L1F29_08245: response regulator transcription factor [K11618]
* L1F29_02625: PspA/IM30 family protein [K11620]
* L1F29_18955: response regulator transcription factor [K07696]
* L1F29_18960: hypothetical protein [K10851]
* L1F29_06250: multidrug transporter [K02651]
* L1F29_05565: CpaF/VirB11 family protein [K02283; EC 7.4.2.8]
* L1F29_06235: CpaF family protein [K02283; EC 7.4.2.8]
* L1F29_06240: type II secretion system F family protein [K12510]
* L1F29_06245: type II secretion system F family protein [K12511]
* glnA (L1F29_08285): type I glutamate--ammonia ligase [K01915; EC 6.3.1.2]
* glnA (L1F29_19705): type I glutamate--ammonia ligase [K01915; EC 6.3.1.2]
* L1F29_01790: acetyl-CoA C-acetyltransferase [K00626; EC 2.3.1.9]
* L1F29_12880: acetyl-CoA C-acetyltransferase [K00626; EC 2.3.1.9]
* L1F29_14945: acetyl-CoA C-acetyltransferase [K00626; EC 2.3.1.9]
* L1F29_11485: protein-glutamate O-methyltransferase CheR [K00575; EC 2.1.1.80]
* L1F29_32455: protein-glutamate O-methyltransferase CheR [K00575; EC 2.1.1.80]
* L1F29_00900: methyl-accepting chemotaxis protein [K03406]
* L1F29_04355: methyl-accepting chemotaxis protein [K03406]
* L1F29_05260: methyl-accepting chemotaxis protein [K03406]
* L1F29_07725: methyl-accepting chemotaxis protein [K03406]
* L1F29_10580: methyl-accepting chemotaxis protein [K03406]
* L1F29_21350: methyl-accepting chemotaxis protein [K03406]
* L1F29_21720: methyl-accepting chemotaxis protein [K03406]
* L1F29_29960: methyl-accepting chemotaxis protein [K03406]
* L1F29_32945: methyl-accepting chemotaxis protein [K03406]
* L1F29_05250: chemotaxis protein CheW [K03408]
* L1F29_12125: chemotaxis protein CheW [K03408]
* L1F29_05255: chemotaxis protein CheA [K03407; EC 2.7.13.3]
* L1F29_12120: chemotaxis protein CheA [K03407; EC 2.7.13.3]
* L1F29_12070: response regulator [K03413]
* L1F29_30665: response regulator [K03413]
* L1F29_12115: chemotaxis response regulator protein-glutamate methylesterase [K03412; EC 3.1.1.61, 3.5.1.44]
* L1F29_02155: TRAP transporter substrate-binding protein [K11688]
* L1F29_02160: TRAP transporter small permease [K11689]
* L1F29_02165: TRAP transporter large permease [K11690]
* L1F29_28795: response regulator [K25213]
* L1F29_00720: histidine kinase [K07718; EC 2.7.13.3]
* L1F29_01850: sensor histidine kinase [K07718; EC 2.7.13.3]
* L1F29_04195: sensor histidine kinase [K07718; EC 2.7.13.3]
* L1F29_05335: histidine kinase [K07718; EC 2.7.13.3]
* L1F29_05920: sensor histidine kinase [K07718; EC 2.7.13.3]
* L1F29_07765: histidine kinase [K07718; EC 2.7.13.3]
* L1F29_08180: sensor histidine kinase [K07718; EC 2.7.13.3]
* L1F29_09150: sensor histidine kinase [K07718; EC 2.7.13.3]
* L1F29_12935: sensor histidine kinase [K07718; EC 2.7.13.3]
* L1F29_13645: sensor histidine kinase [K07718; EC 2.7.13.3]
* L1F29_14685: histidine kinase [K07718; EC 2.7.13.3]
* L1F29_14710: sensor histidine kinase [K07718; EC 2.7.13.3]
* L1F29_15585: sensor histidine kinase [K07718; EC 2.7.13.3]
* L1F29_16670: sensor histidine kinase [K07718; EC 2.7.13.3]
* L1F29_17990: sensor histidine kinase [K07718; EC 2.7.13.3]
* L1F29_18420: sensor histidine kinase [K07718; EC 2.7.13.3]
* L1F29_18880: sensor histidine kinase [K07718; EC 2.7.13.3]
* L1F29_25610: sensor histidine kinase [K07718; EC 2.7.13.3]
* L1F29_25750: histidine kinase [K07718; EC 2.7.13.3]
* L1F29_25785: histidine kinase [K07718; EC 2.7.13.3]
* L1F29_26460: histidine kinase [K07718; EC 2.7.13.3]
* L1F29_27505: sensor histidine kinase [K07718; EC 2.7.13.3]
* L1F29_27535: histidine kinase [K07718; EC 2.7.13.3]
* L1F29_28920: histidine kinase [K07718; EC 2.7.13.3]
* L1F29_29090: histidine kinase [K07718; EC 2.7.13.3]
* L1F29_29290: sensor histidine kinase [K07718; EC 2.7.13.3]
* L1F29_30705: histidine kinase [K07718; EC 2.7.13.3]
* L1F29_30805: sensor histidine kinase [K07718; EC 2.7.13.3]
* L1F29_32685: sensor histidine kinase [K07718; EC 2.7.13.3]
* L1F29_32720: sensor histidine kinase [K07718; EC 2.7.13.3]
* L1F29_33160: sensor histidine kinase [K07718; EC 2.7.13.3]
* L1F29_00635: response regulator [K07720]
* L1F29_00725: response regulator [K07720]
* L1F29_01855: response regulator [K07720]
* L1F29_04190: response regulator [K07720]
* L1F29_05925: response regulator transcription factor [K07720]
* L1F29_08185: response regulator [K07720]
* L1F29_09145: response regulator [K07720]
* L1F29_09490: response regulator [K07720]
* L1F29_13635: response regulator [K07720]
* L1F29_14690: response regulator [K07720]
* L1F29_14715: response regulator [K07720]
* L1F29_15580: response regulator [K07720]
* L1F29_16765: response regulator [K07720]
* L1F29_17995: response regulator [K07720]
* L1F29_18415: helix-turn-helix domain-containing protein [K07720]
* L1F29_18885: response regulator [K07720]
* L1F29_23885: response regulator [K07720]
* L1F29_25605: response regulator [K07720]
* L1F29_25755: response regulator [K07720]
* L1F29_26455: response regulator [K07720]
* L1F29_27510: response regulator [K07720]
* L1F29_27530: response regulator [K07720]
* L1F29_28915: response regulator [K07720]
* L1F29_29095: helix-turn-helix domain-containing protein [K07720]
* L1F29_29140: response regulator [K07720]
* L1F29_30700: response regulator [K07720]
* L1F29_32680: response regulator [K07720]
* L1F29_32715: response regulator [K07720]
* L1F29_33155: response regulator [K07720]
* L1F29_33200: AraC family transcriptional regulator [K07720]
* L1F29_02040: cytochrome ubiquinol oxidase subunit I [K00425; EC 7.1.1.7]
* L1F29_24445: cytochrome ubiquinol oxidase subunit I [K00425; EC 7.1.1.7]
* cydB (L1F29_02045): cytochrome d ubiquinol oxidase subunit II [K00426; EC 7.1.1.7]
* L1F29_24450: cytochrome d ubiquinol oxidase subunit II [K00426; EC 7.1.1.7]
* L1F29_19540: low molecular weight phosphotyrosine protein phosphatase [K25307; EC 3.1.3.48]
* wecB (L1F29_13955): UDP-N-acetylglucosamine 2-epimerase (non-hydrolyzing) [K01791; EC 5.1.3.14]
* wecB (L1F29_31995): UDP-N-acetylglucosamine 2-epimerase (non-hydrolyzing) [K01791; EC 5.1.3.14]
* L1F29_24790: nucleotide sugar dehydrogenase [K02472; EC 1.1.1.336]
* flgM (L1F29_31705): flagellar biosynthesis anti-sigma factor FlgM [K02398]
* L1F29_01305: ATP-binding protein
* L1F29_02915: ATP-binding protein
* L1F29_18950: PAS domain S-box protein
* L1F29_30025: histidine kinase
